Tetrahydrofolylpolyglutamate biosynthesis in Fusarium circinatum

Class: Cofactor biosynthesis. Proteins placed by automatic annotation (unreviewed entries).

Member: tetrahydrofolate synthase (EC 6.3.2.17). Genes: FCIRC_10046 (A0A8H5T713), FCIRC_10045 (A0A8H5TBP2)
  (6S)-5,6,7,8-tetrahydrofolyl-(gamma-L-Glu)(n) + L-glutamate + ATP = (6S)-5,6,7,8-tetrahydrofolyl-(gamma-L-Glu)(n+1) + ADP + phosphate + H(+) [RHEA:10580]
Other members. Genes: FCIRC_3211 (A0A8H5UET1)
